Organism: Prasinoderma coloniale
Source: MapMan bin assignment (PLAZA 5.0)

Cargo-receptor (2):
PRCOL_00000784, PRCOL_00004365

Receptor monoubiquitination (3):
PRCOL_00003191, PRCOL_00005674, PRCOL_00003018

Receptor polyubiquitination (2):
PRCOL_00001676, PRCOL_00006980

Receptor export (2):
PRCOL_00004518, PRCOL_00006764

MapMan bin: Protein translocation > peroxisome > importomer translocation system
Identifier: 23.4.1
Parent bin: Protein translocation > peroxisome
Child terms with annotated genes: Protein translocation > peroxisome > importomer translocation system > cargo-receptor system (2); Protein translocation > peroxisome > importomer translocation system > receptor monoubiquitination system (3); Protein translocation > peroxisome > importomer translocation system > receptor polyubiquitination system (2); Protein translocation > peroxisome > importomer translocation system > receptor export system (2)
